Methylglyoxal Metabolism in Gemmobacter nectariphilus DSM 15620
Subsystem of EMBL GEMs Gemmobacter nectariphilus DSM 15620, a genome-scale metabolic model of Gemmobacter nectariphilus DSM 15620. It holds 5 reactions and 4 genes.
The model file names no subsystems; reactions are grouped by the subsystem or pathway that their identifiers have in BiGG, VMH, KEGG or MetaCyc, so a group may be only a fragment of its pathway.

1. Lacaldehyde reductase (R-propane-1,2-diol forming) (LCARR), EC 1.1.1.77
   H+ + D-Lactaldehyde + NADH <=> (R)-Propane-1,2-diol + NAD+  (cytosol)

2. Methylglyoxal synthase (MGSA), EC 4.2.3.3
   Dihydroxyacetone phosphate => Methylglyoxal + Phosphate  (cytosol)
   Genes: WP_051294499.1 (can also be spontaneous)

3. L-Lactaldehyde:NADP+ 1-oxidoreductase (LALDO3), EC 1.2.1.49
   H+ + Methylglyoxal + NADPH => L-Lactaldehyde + NADP+  (cytosol)
   Genes: WP_028031929.1

4. Lactoylglutathione lyase (LGTHL), EC 4.4.1.5
   Reduced glutathione + Methylglyoxal => (R)-S-Lactoylglutathione  (cytosol)
   Genes: WP_028028338.1

5. Hydroxyacylglutathione hydrolase (GLYOX), EC 3.1.2.6
   H2O + (R)-S-Lactoylglutathione => Reduced glutathione + H+ + D-Lactate  (cytosol)
   Genes: WP_035026119.1